# Citrate cycle (TCA cycle) - Alteracholeplasma palmae
KEGG pathway apal00020
Organism: Alteracholeplasma palmae (Prokaryotes > Bacteria > Mycoplasmatota > Acholeplasma)
The steps and any description are KEGG's general ones. This genome's genes are matched to them by orthology.
Class: Metabolism > Carbohydrate metabolism

[Pyruvate oxidation, pyruvate => acetyl-CoA (module M00307, complete in this genome)]
1. Pyruvate + Thiamin diphosphate => 2-(alpha-Hydroxyethyl)thiamine diphosphate. Pyruvate + Thiamin diphosphate <=> 2-(alpha-Hydroxyethyl)thiamine diphosphate + CO2 (R00014, EC 1.2.4.1). Catalysed by pyruvate dehydrogenase E1 component subunit alpha: acoA (BN85401510); pyruvate dehydrogenase E1 component subunit beta: acoB (BN85401520).
2. 2-(alpha-Hydroxyethyl)thiamine diphosphate + Enzyme N6-(lipoyl)lysine <=> [Dihydrolipoyllysine-residue acetyltransferase] S-acetyldihydrolipoyllysine + Thiamin diphosphate (R03270, EC 1.2.4.1). Catalysed by pyruvate dehydrogenase E1 component subunit alpha: acoA; pyruvate dehydrogenase E1 component subunit beta: acoB.
3. [Dihydrolipoyllysine-residue acetyltransferase] S-acetyldihydrolipoyllysine <=> Acetyl-CoA + Enzyme N6-(dihydrolipoyl)lysine. Acetyl-CoA + Enzyme N6-(dihydrolipoyl)lysine <=> CoA + [Dihydrolipoyllysine-residue acetyltransferase] S-acetyldihydrolipoyllysine (R02569, EC 2.3.1.12). Catalysed by pyruvate dehydrogenase E2 component (dihydrolipoyllysine-residue acetyltransferase): aceF (BN85401530).
* Alternative to steps 1-3: Pyruvate => Acetyl-CoA. Pyruvate + CoA + NAD+ <=> Acetyl-CoA + CO2 + NADH + H+ (R00209, EC 1.2.1.104). Catalysed by pyruvate dehydrogenase E1 component subunit alpha: acoA; pyruvate dehydrogenase E1 component subunit beta: acoB; dihydrolipoyl dehydrogenase: lpd (BN85401540); pyruvate dehydrogenase E2 component (dihydrolipoyllysine-residue acetyltransferase): aceF.
4. Enzyme N6-(dihydrolipoyl)lysine <=> Enzyme N6-(lipoyl)lysine. Enzyme N6-(dihydrolipoyl)lysine + NAD+ <=> Enzyme N6-(lipoyl)lysine + NADH + H+ (R07618, EC 1.8.1.4). Catalysed by dihydrolipoyl dehydrogenase: lpd.

[Modules complete in this genome]
* Pyruvate oxidation, pyruvate => acetyl-CoA (M00307)
